# Mrrf
Organism: Mus musculus (translated from human by orthology)
Evidence: text mining, prediction, high-throughput screens or automatic expansion of pathway diagrams; not curated as such by hand
Identifier: Q9D6S7
Protein name: Ribosome-recycling factor, mitochondrial

Text-mined or predicted regulation:
- Transcription factors without a cited paper, each regulates transcription of Mrrf: E2f1, E2f4, Ets1, Fos, Foxa1, Gata2, Gata3, Sox2, Stat1, Tal1 [PAZAR, DoRothEA confidence D]; Mitf [JASPAR, PAZAR, DoRothEA confidence C]; Myc [ENCODE-proximal]; Usf2 [ReMap, DoRothEA confidence D]